Organism: Corchorus olitorius. Proteins placed by automatic annotation (unreviewed entries).

Sub-pathway: GMP from XMP (L-Gln route)
Step 1 of 1: GMP synthase (glutamine-hydrolyzing) (EC 6.3.5.2). Genes: COLO4_34472 (A0A1R3GKQ3)
  XMP + L-glutamine + ATP + H2O = GMP + L-glutamate + AMP + diphosphate + 2 H(+) [RHEA:11680]

Pathway: GMP biosynthesis (purine metabolism) in Corchorus olitorius.
